Enzyme classification > EC_5 isomerases > EC_5.4 intramolecular transferase
Brassica oleracea, MapMan bin assignment (PLAZA 5.0)

Identifier: 50.5.4
Parent bin: Enzyme classification > EC_5 isomerases

Genes assigned to this bin (5):
- BolC3t15230H
- BolC6t40146H
- BolC8t48948H
- BolC5t30726H
- BolC5t34570H
